Membrane Lipid Metabolism in Acidibacillus ferrooxidans SLC66
Subsystem of EMBL GEMs Acidibacillus ferrooxidans SLC66, a genome-scale metabolic model of Acidibacillus ferrooxidans SLC66. It holds 48 reactions and 14 genes.
The model file names no subsystems; reactions are grouped by the subsystem or pathway that their identifiers have in BiGG, VMH, KEGG or MetaCyc, so a group may be only a fragment of its pathway.

1. Acyl-CoA dehydrogenase (butanoyl-CoA) (ACOAD1f), EC 1.3.99.3
   Butanoyl-CoA + FAD <-> Crotonoyl-CoA + FADH2  (cytosol)
   Genes: WP_067562452.1 or WP_067566340.1

2. 3-hydroxyacyl-CoA dehydratase (3-hydroxybutanoyl-CoA) (ECOAH1), EC 4.2.1.55
   (S)-3-Hydroxybutanoyl-CoA <-> Crotonoyl-CoA + H2O  (cytosol)
   Genes: WP_067565706.1 or WP_079290342.1

3. Acyl-CoA dehydrogenase (hexanoyl-CoA) (ACOAD2f), EC 1.3.99.3
   FAD + Hexanoyl-CoA (n-C6:0CoA) <-> FADH2 + Trans-Hex-2-enoyl-CoA  (cytosol)
   Genes: WP_067562452.1 or WP_067566340.1

4. 3-hydroxyacyl-CoA dehydratase (3-hydroxyhexanoyl-CoA) (ECOAH2), EC 4.2.1.74
   (S)-3-Hydroxyhexanoyl-CoA <-> H2O + Trans-Hex-2-enoyl-CoA  (cytosol)
   Genes: WP_067565251.1 or WP_067565706.1 or WP_079290342.1

5. Acyl-CoA dehydrogenase (octanoyl-CoA) (ACOAD3f), EC 1.3.99.3
   FAD + Octanoyl-CoA (n-C8:0CoA) <-> FADH2 + Trans-Oct-2-enoyl-CoA  (cytosol)
   Genes: WP_067562452.1 or WP_067566340.1

6. 3-hydroxyacyl-CoA dehydratase (3-hydroxyoctanoyl-CoA) (ECOAH3), EC 4.2.1.74
   (S)-3-Hydroxyoctanoyl-CoA <-> H2O + Trans-Oct-2-enoyl-CoA  (cytosol)
   Genes: WP_067565251.1 or WP_067565706.1 or WP_079290342.1

7. Acyl-CoA dehydrogenase (dodecanoyl-CoA) (ACOAD5f), EC 1.3.99.3
   Dodecanoyl-CoA (n-C12:0CoA) + FAD -> Trans-Dodec-2-enoyl-CoA + FADH2  (cytosol)
   Genes: WP_067562452.1 or WP_067566340.1

8. 3-hydroxyacyl-CoA dehydratase (3-hydroxydodecanoyl-CoA) (ECOAH5), EC 4.2.1.74
   (S)-3-Hydroxydodecanoyl-CoA <-> Trans-Dodec-2-enoyl-CoA + H2O  (cytosol)
   Genes: WP_067565706.1 or WP_079290342.1

9. Acyl-CoA dehydrogenase (tetradecanoyl-CoA) (ACOAD6f), EC 1.3.99.3
   FAD + Tetradecanoyl-CoA (n-C14:0CoA) <-> FADH2 + Trans-Tetradec-2-enoyl-CoA  (cytosol)
   Genes: WP_067562452.1 or WP_067566340.1

10. 3-cis-2-trans-enoyl-CoA isomerase (CTECOAI6), EC 5.3.3.8
   Tetradecenoyl-CoA (n-C14:1CoA) <-> Trans-Tetradec-2-enoyl-CoA  (cytosol)
   Genes: WP_067561203.1 or WP_067565706.1 or WP_079290342.1

11. 3-hydroxyacyl-CoA dehydratase (3-hydroxytetradecanoyl-CoA) (ECOAH6), EC 4.2.1.74
   (S)-3-Hydroxytetradecanoyl-CoA <-> H2O + Trans-Tetradec-2-enoyl-CoA  (cytosol)
   Genes: WP_067565251.1 or WP_067565706.1 or WP_079290342.1

12. Acyl-CoA dehydrogenase (octadecanoyl-CoA) (ACOAD8f)
   FAD + Stearoyl-CoA (n-C18:0CoA) <-> FADH2 + Trans-Octadec-2-enoyl-CoA  (cytosol)
   Genes: WP_067562452.1 or WP_067566340.1

13. 3-cis-2-trans-enoyl-CoA isomerase (CTECOAI8), EC 5.3.3.8
   Octadecenoyl-CoA (n-C18:1CoA) <-> Trans-Octadec-2-enoyl-CoA  (cytosol)
   Genes: WP_067561203.1 or WP_067565706.1 or WP_079290342.1

14. 3-hydroxyacyl-CoA dehydratase (3-hydroxyoctadecanoyl-CoA) (ECOAH8), EC 4.2.1.134
   (S)-3-Hydroxyoctadecanoyl-CoA <-> H2O + Trans-Octadec-2-enoyl-CoA  (cytosol)
   Genes: WP_067565706.1 or WP_079290342.1

15. 3-cis-2-trans-enoyl-CoA isomerase (CTECOAI7), EC 5.3.3.8
   Hexadecenoyl-CoA (n-C16:1CoA) <-> Trans-Hexadec-2-enoyl-CoA  (cytosol)
   Genes: WP_067561203.1 or WP_067565706.1 or WP_079290342.1

16. Acyl-CoA dehydrogenase (hexadecanoyl-CoA) (ACOAD7f), EC 1.3.99.3
   FAD + Palmitoyl-CoA (n-C16:0CoA) <-> FADH2 + Trans-Hexadec-2-enoyl-CoA  (cytosol)
   Genes: WP_067562452.1 or WP_067566340.1

17. 3-hydroxyacyl-CoA dehydratase (3-hydroxyhexadecanoyl-CoA) (ECOAH7), EC 4.2.1.74
   (S)-3-Hydroxyhexadecanoyl-CoA <-> H2O + Trans-Hexadec-2-enoyl-CoA  (cytosol)
   Genes: WP_067565251.1 or WP_067565706.1 or WP_079290342.1

18. 3-hydroxyacyl-CoA dehydrogenase (acetoacetyl-CoA) (HACD1i), EC 1.1.1.35
   (S)-3-Hydroxybutanoyl-CoA + NAD+ -> Acetoacetyl-CoA + H+ + NADH  (cytosol)
   Genes: WP_067561203.1

19. Acetyl-CoA C-acetyltransferase (ACACT1r), EC 2.3.1.9
   2 Acetyl-CoA <-> Acetoacetyl-CoA + CoA  (cytosol)
   Genes: WP_067562614.1 or WP_067564671.1

20. 3-ketoacyl-CoA thiolase (KAT1), EC 2.3.1.9
   Acetoacetyl-CoA + CoA -> 2 Acetyl-CoA  (cytosol)

21. Acetyl-CoA C-acyltransferase (butanoyl-CoA) (r) (ACACT2r), EC 2.3.1.9
   Acetyl-CoA + Butanoyl-CoA <-> 3-Oxohexanoyl-CoA + CoA  (cytosol)
   Genes: WP_067560460.1 or WP_067562614.1

22. 3-hydroxyacyl-CoA dehydrogenase (3-oxohexanoyl-CoA) (HACD2), EC 1.1.1.35
   3-Oxohexanoyl-CoA + H+ + NADH <-> (S)-3-Hydroxyhexanoyl-CoA + NAD+  (cytosol)
   Genes: WP_067560459.1

23. 3-hydroxyacyl-CoA dehydrogenase (3-oxohexanoyl-CoA) (HACD2i), EC 1.1.1.35
   (S)-3-Hydroxyhexanoyl-CoA + NAD+ -> 3-Oxohexanoyl-CoA + H+ + NADH  (cytosol)
   Genes: WP_067561203.1

24. Acetyl-CoA C-acyltransferase (hexanoyl-CoA) (r) (ACACT3r), EC 2.3.1.9
   Acetyl-CoA + Hexanoyl-CoA (n-C6:0CoA) <-> 3-Oxooctanoyl-CoA + CoA  (cytosol)
   Genes: WP_067560460.1 or WP_067562614.1

25. 3-hydroxyacyl-CoA dehydrogenase (3-oxooctanoyl-CoA) (HACD3), EC 1.1.1.35
   3-Oxooctanoyl-CoA + H+ + NADH <-> (S)-3-Hydroxyoctanoyl-CoA + NAD+  (cytosol)
   Genes: WP_067560459.1

26. 3-hydroxyacyl-CoA dehydrogenase (3-oxooctanoyl-CoA) (HACD3i), EC 1.1.1.35
   (S)-3-Hydroxyoctanoyl-CoA + NAD+ -> 3-Oxooctanoyl-CoA + H+ + NADH  (cytosol)
   Genes: WP_067561203.1

27. Acetyl-CoA C-acyltransferase (octanoyl-CoA) (r) (ACACT4r), EC 2.3.1.9
   Acetyl-CoA + Octanoyl-CoA (n-C8:0CoA) <-> 3-Oxodecanoyl-CoA + CoA  (cytosol)
   Genes: WP_067560460.1 or WP_067562614.1

28. 3-hydroxyacyl-CoA dehydrogenase (3-oxodecanoyl-CoA) (HACD4), EC 1.1.1.35
   3-Oxodecanoyl-CoA + H+ + NADH <-> (S)-3-Hydroxydecanoyl-CoA + NAD+  (cytosol)
   Genes: WP_067560459.1

29. 3-hydroxyacyl-CoA dehydratase (3-hydroxydecanoyl-CoA) (ECOAH4), EC 4.2.1.74
   (S)-3-Hydroxydecanoyl-CoA <-> Trans-Dec-2-enoyl-CoA + H2O  (cytosol)
   Genes: WP_067565251.1 or WP_067565706.1 or WP_079290342.1

30. Acyl-CoA dehydrogenase (decanoyl-CoA) (ACOAD4f), EC 1.3.99.3
   Decanoyl-CoA (n-C10:0CoA) + FAD <-> Trans-Dec-2-enoyl-CoA + FADH2  (cytosol)
   Genes: WP_067562452.1 or WP_067566340.1

31. 3-hydroxyacyl-CoA dehydrogenase (3-oxodecanoyl-CoA) (HACD4i), EC 1.1.1.35
   (S)-3-Hydroxydecanoyl-CoA + NAD+ -> 3-Oxodecanoyl-CoA + H+ + NADH  (cytosol)
   Genes: WP_067561203.1

32. Acetyl-CoA C-acyltransferase (dodecanoyl-CoA) (r) (ACACT6r), EC 2.3.1.9
   Acetyl-CoA + Dodecanoyl-CoA (n-C12:0CoA) <-> 3-Oxotetradecanoyl-CoA + CoA  (cytosol)
   Genes: WP_067562614.1

33. 3-hydroxyacyl-CoA dehydrogenase (3-oxotetradecanoyl-CoA) (HACD6), EC 1.1.1.35
   3-Oxotetradecanoyl-CoA + H+ + NADH <-> (S)-3-Hydroxytetradecanoyl-CoA + NAD+  (cytosol)
   Genes: WP_067560459.1

34. 3-hydroxyacyl-CoA dehydrogenase (3-oxotetradecanoyl-CoA) (HACD6i), EC 1.1.1.35
   (S)-3-Hydroxytetradecanoyl-CoA + NAD+ -> 3-Oxotetradecanoyl-CoA + H+ + NADH  (cytosol)
   Genes: WP_067561203.1

35. Acetyl-CoA C-acyltransferase (tetradecanoyl-CoA) (r) (ACACT7r), EC 2.3.1.9
   Acetyl-CoA + Tetradecanoyl-CoA (n-C14:0CoA) <-> 3-Oxohexadecanoyl-CoA + CoA  (cytosol)
   Genes: WP_067560460.1 or WP_067562614.1

36. 3-hydroxyacyl-CoA dehydrogenase (3-oxohexadecanoyl-CoA) (HACD7), EC 1.1.1.35
   3-Oxohexadecanoyl-CoA + H+ + NADH <-> (S)-3-Hydroxyhexadecanoyl-CoA + NAD+  (cytosol)
   Genes: WP_067560459.1

37. 3-hydroxyacyl-CoA dehydrogenase (3-oxohexadecanoyl-CoA) (HACD7i), EC 1.1.1.35
   (S)-3-Hydroxyhexadecanoyl-CoA + NAD+ -> 3-Oxohexadecanoyl-CoA + H+ + NADH  (cytosol)
   Genes: WP_067561203.1

38. Acetyl-CoA acyltransferase (hexadecanoyl-CoA), (r) (ACACT8r)
   3-Oxooctadecanoyl-CoA + CoA <-> Acetyl-CoA + Palmitoyl-CoA (n-C16:0CoA)  (cytosol)
   Genes: WP_067562614.1

39. Acetyl-CoA carboxylase (ACCOAC), EC 6.4.1.2
   Acetyl-CoA + ATP + Bicarbonate -> ADP + H+ + Malonyl-CoA + Phosphate  (cytosol)

40. Malonyl-CoA-ACP transacylase (MCOATA), EC 2.3.1.86
   Acyl carrier protein + Malonyl-CoA <-> CoA + Malonyl-[acyl-carrier protein]  (cytosol)
   Genes: WP_067565596.1

41. Beta-ketoacyl-ACP synthase (KAS14), EC 2.3.1.86
   Acetyl-ACP + H+ + Malonyl-[acyl-carrier protein] -> Acyl carrier protein + Acetoacetyl-ACP + CO2  (cytosol)
   Genes: WP_067565642.1 or WP_079289764.1

42. Acetyl-CoA ACP transacylase (ACOATA), EC 2.3.1.86
   Acyl carrier protein + Acetyl-CoA <-> Acetyl-ACP + CoA  (cytosol)
   Genes: WP_067565642.1 or WP_079289764.1 or (WP_067565602.1 and WP_079289764.1)

43. Beta-ketoacyl-ACP synthase (2) (KAS15), EC 2.3.1.180
   Acetyl-CoA + H+ + Malonyl-[acyl-carrier protein] -> Acetoacetyl-ACP + CO2 + CoA  (cytosol)
   Genes: WP_067565642.1 or WP_079289764.1

44. Malonyl-ACP decarboxylase (MACPD), EC 4.1.1.87
   H+ + Malonyl-[acyl-carrier protein] -> Acetyl-ACP + CO2  (cytosol)
   Genes: WP_067565642.1 or WP_079289764.1

45. 3-hydroxyacyl-CoA dehydrogenase (3-oxooctadecanoyl-CoA) (HACD8i), EC 1.1.1.35
   (S)-3-Hydroxyoctadecanoyl-CoA + NAD+ -> 3-Oxooctadecanoyl-CoA + H+ + NADH  (cytosol)
   Genes: WP_067561203.1

46. Acetyl-CoA C-acyltransferase (decanoyl-CoA) (r) (ACACT5r), EC 2.3.1.9
   3-Oxododecanoyl-CoA + CoA -> Acetyl-CoA + Decanoyl-CoA (n-C10:0CoA)  (cytosol)
   Genes: WP_067562614.1

47. 3-hydroxyacyl-CoA dehydrogenase (3-oxododecanoyl-CoA) (HACD5), EC 1.1.1.35
   3-Oxododecanoyl-CoA + H+ + NADH <-> (S)-3-Hydroxydodecanoyl-CoA + NAD+  (cytosol)
   Genes: WP_067560459.1

48. 3-hydroxyacyl-CoA dehydrogenase (3-oxododecanoyl-CoA) (HACD5i), EC 1.1.1.35
   (S)-3-Hydroxydodecanoyl-CoA + NAD+ -> 3-Oxododecanoyl-CoA + H+ + NADH  (cytosol)
   Genes: WP_067561203.1